DTMP biosynthesis via salvage pathway in Duganella vulcania

Class: Pyrimidine metabolism. Proteins placed by automatic annotation (unreviewed entries).

Sub-pathway: dTMP from thymine
Step 1 of 2: thymidine phosphorylase (EC 2.4.2.4); pyrimidine-nucleoside phosphorylase (EC 2.4.2.2). Genes: deoA (GTP81_05325, A0A845HGU4)
  thymidine + phosphate = 2-deoxy-alpha-D-ribose 1-phosphate + thymine [RHEA:16037]
